MapMan bin: Cytoskeleton organisation > microtubular network > microtubule Tubulin heterodimer formation > Augmin gamma-Tubulin Ring Complex recruiting complex > component AUG4
Species: Setaria italica
Database: MapMan bin assignment (PLAZA 5.0)
Identifier: 20.1.2.2.4
Parent bin: Cytoskeleton organisation > microtubular network > microtubule Tubulin heterodimer formation > Augmin gamma-Tubulin Ring Complex recruiting complex

Genes assigned to this bin (1):
- Seita.1G111600
